# Glyoxylate and dicarboxylate metabolism - Phytohabitans suffuscus
KEGG pathway psuu00630
Organism: Phytohabitans suffuscus (Prokaryotes > Bacteria > Actinomycetota > Phytohabitans)
The steps and any description are KEGG's general ones. This genome's genes are matched to them by orthology.
Class: Metabolism > Carbohydrate metabolism

Glyoxylate cycle (module M00012, complete in this genome)
1) Acetyl-CoA + Oxaloacetate <=> Citrate. Citrate + CoA <=> Acetyl-CoA + H2O + Oxaloacetate (R00351, EC 2.3.3.1). Catalysed by citrate synthase: Psuf_037990, Psuf_038000, gltA (Psuf_088700).
2) Citrate <=> cis-Aconitate. Citrate <=> cis-Aconitate + H2O (R01325, EC 4.2.1.3). Catalysed by aconitate hydratase: acnA (Psuf_007070).
3) cis-Aconitate <=> Isocitrate. Isocitrate <=> cis-Aconitate + H2O (R01900, EC 4.2.1.3). Catalysed by aconitate hydratase: acnA.
4) Isocitrate => Glyoxylate. Isocitrate <=> Succinate + Glyoxylate (R00479, EC 4.1.3.1). Catalysed by isocitrate/methylisocitrate lyase: aceA (Psuf_074340).
5) Acetyl-CoA + Glyoxylate <=> (S)-Malate. (S)-Malate + CoA <=> Acetyl-CoA + H2O + Glyoxylate (R00472, EC 2.3.3.9). Catalysed by malate synthase: aceB_1 (Psuf_011960), aceB_2 (Psuf_074330).
6) (S)-Malate <=> Oxaloacetate. (S)-Malate + NAD+ <=> Oxaloacetate + NADH + H+ (R00342, EC 1.1.1.37). Catalysed by malate dehydrogenase: mdh (Psuf_041880).

Propanoyl-CoA metabolism, propanoyl-CoA => succinyl-CoA (module M00741, complete in this genome)
1) Propanoyl-CoA => (S)-Methylmalonyl-CoA. ATP + Propanoyl-CoA + HCO3- <=> ADP + Orthophosphate + (S)-Methylmalonyl-CoA (R01859, EC 6.4.1.3). Catalysed by propionyl-CoA carboxylase beta subunit: Psuf_025370; acetyl-CoA/propionyl-CoA/long-chain acyl-CoA carboxylase, biotin carboxylase, biotin carboxyl carrier protein: Psuf_025590; acetyl-CoA/propionyl-CoA carboxylase carboxyl transferase subunit: Psuf_000270, Psuf_014590, Psuf_016750.
2) (S)-Methylmalonyl-CoA => (R)-Methylmalonyl-CoA. (R)-Methylmalonyl-CoA <=> (S)-Methylmalonyl-CoA (R02765, EC 5.1.99.1). Catalysed by methylmalonyl-CoA/ethylmalonyl-CoA epimerase: Psuf_011770, mce (Psuf_047000).
3) (R)-Methylmalonyl-CoA <=> Succinyl-CoA (R00833, EC 5.4.99.2). Catalysed by methylmalonyl-CoA mutase: Psuf_074060; methylmalonyl-CoA mutase, N-terminal domain: Psuf_074040; methylmalonyl-CoA mutase, C-terminal domain: Psuf_074020.

Ethylmalonyl pathway (module M00373, partly present)
1) Acetyl-CoA => Acetoacetyl-CoA. 2 Acetyl-CoA <=> CoA + Acetoacetyl-CoA (R00238, EC 2.3.1.9). Catalysed by acetyl-CoA C-acetyltransferase: Psuf_001530, Psuf_034250, atoB_1 (Psuf_042650), Psuf_047010, Psuf_093900.
2) Acetoacetyl-CoA => (R)-3-Hydroxybutanoyl-CoA. (R)-3-Hydroxybutanoyl-CoA + NADP+ <=> Acetoacetyl-CoA + NADPH + H+ (R01977, EC 1.1.1.36). Catalysed by acetoacetyl-CoA reductase: Psuf_058960, Psuf_059230.
3) (R)-3-Hydroxybutanoyl-CoA => Crotonoyl-CoA. Reaction R03027. No gene is listed for this step.
4) Crotonoyl-CoA => (2S)-Ethylmalonyl-CoA. (2S)-Ethylmalonyl-CoA + NADP+ <=> Crotonoyl-CoA + CO2 + NADPH + H+ (R09291, EC 1.3.1.85). Catalysed by crotonyl-CoA carboxylase/reductase: adhP_1 (Psuf_066920), adhP_2 (Psuf_073520).
5) (2S)-Ethylmalonyl-CoA <=> (2R)-Ethylmalonyl-CoA (R09979, EC 5.1.99.1). Catalysed by methylmalonyl-CoA/ethylmalonyl-CoA epimerase: Psuf_011770, mce.
6) (2R)-Ethylmalonyl-CoA <=> (2S)-Methylsuccinyl-CoA (R09292, EC 5.4.99.63). Catalysed by ethylmalonyl-CoA mutase: Psuf_019490.
7) (2S)-Methylsuccinyl-CoA => 2-Methylfumaryl-CoA. Reaction R09293. No gene is listed for this step.
8) 2-Methylfumaryl-CoA => L-erythro-3-Methylmalyl-CoA. Reaction R05076. No gene is listed for this step.
9) L-erythro-3-Methylmalyl-CoA => Propanoyl-CoA + Glyoxylate. Reaction R00934. No gene is listed for this step.
10) Glyoxylate <=> L-Malyl-CoA. Reaction R00473. No gene is listed for this step.
11) L-Malyl-CoA => (S)-Malate. Reaction R10612. No gene is listed for this step.
12) From the product of step 9: Propanoyl-CoA => (S)-Methylmalonyl-CoA. Reaction R01859 (Psuf_025370, Psuf_025590, Psuf_000270, Psuf_014590, Psuf_016750), as in step 1 of module M00741.
13) (S)-Methylmalonyl-CoA => (R)-Methylmalonyl-CoA. Reaction R02765 (Psuf_011770, mce), as in step 2 of module M00741.
14) (R)-Methylmalonyl-CoA => Succinyl-CoA. Reaction R00833 (Psuf_074060, Psuf_074040, Psuf_074020), as in step 3 of module M00741.

Further reactions
* 2-Phosphoglycolate => Glycolate. 2-Phosphoglycolate + H2O <=> Glycolate + Orthophosphate (R01334, EC 3.1.3.18). Catalysed by phosphoglycolate phosphatase: Psuf_037810.
* Glycolate + Oxygen <=> Glyoxylate + Hydrogen peroxide (R00475, EC 1.1.3.15). Catalysed by glycolate dehydrogenase FAD-linked subunit: Psuf_028420, glcD (Psuf_036720); glycolate dehydrogenase FAD-binding subunit: Psuf_036030, Psuf_036710; glycolate dehydrogenase iron-sulfur subunit: glcF (Psuf_036700).
* Glyoxylate + L-Glutamate => 2-Oxoglutarate + Glycine. Glycine + 2-Oxoglutarate <=> Glyoxylate + L-Glutamate (R00372, EC 2.6.1.-). Catalysed by 2-aminoadipate transaminase: avtA (Psuf_032480), Psuf_033550.
* Glyoxylate => Glycine. L-Alanine + Glyoxylate <=> Pyruvate + Glycine (R00369, EC 2.6.1.-). Catalysed by 2-aminoadipate transaminase: avtA, Psuf_033550.
* Glycine => L-Serine. 5,10-Methylenetetrahydrofolate + Glycine + H2O <=> Tetrahydrofolate + L-Serine (R00945, EC 2.1.2.1). Catalysed by glycine hydroxymethyltransferase: glyA_1 (Psuf_019700), glyA_2 (Psuf_047900).
* Glycine => Ammonia. Glycine + Tetrahydrofolate + NAD+ <=> 5,10-Methylenetetrahydrofolate + Ammonia + CO2 + NADH + H+ (R01221, EC 1.4.1.27). Catalysed by glycine cleavage system P protein (glycine dehydrogenase): gcvP (Psuf_087600); dihydrolipoyl dehydrogenase: Psuf_013520, pdhD_2 (Psuf_088530); glycine cleavage system T protein (aminomethyltransferase): Psuf_013470; glycine cleavage system H protein: gcvH (Psuf_087660).
* 2-Oxoglutarate + Glyoxylate => 2-Hydroxy-3-oxoadipate. 2-Hydroxy-3-oxoadipate + CO2 <=> 2-Oxoglutarate + Glyoxylate (R00474, EC 2.2.1.5). Catalysed by multifunctional 2-oxoglutarate metabolism enzyme: kgd (Psuf_044190).
* Glycolate => Glyoxylate. Glycolate + Acceptor <=> Glyoxylate + Reduced acceptor (R00476, EC 1.1.99.14). Catalysed by glycolate dehydrogenase FAD-linked subunit: Psuf_028420, glcD; glycolate dehydrogenase FAD-binding subunit: Psuf_036030, Psuf_036710; glycolate dehydrogenase iron-sulfur subunit: glcF.
* L-Glutamate => L-Glutamine. ATP + L-Glutamate + Ammonia <=> ADP + Orthophosphate + L-Glutamine (R00253, EC 6.3.1.2). Catalysed by glutamine synthetase: Psuf_003960, glnA (Psuf_013770), Psuf_013910, Psuf_049890.
* D-Glycerate <=> 2-Hydroxy-3-oxopropanoate. D-Glycerate + NAD+ <=> 2-Hydroxy-3-oxopropanoate + NADH + H+ (R01745, EC 1.1.1.60). Catalysed by 2-hydroxy-3-oxopropionate reductase: Psuf_076080.
* D-Glycerate <=> 2-Hydroxy-3-oxopropanoate. D-Glycerate + NADP+ <=> 2-Hydroxy-3-oxopropanoate + NADPH + H+ (R01747, EC 1.1.1.60). Catalysed by 2-hydroxy-3-oxopropionate reductase: Psuf_076080.
* Acetate => Acetyl-CoA. ATP + Acetate + CoA <=> AMP + Diphosphate + Acetyl-CoA (R00235, EC 6.2.1.1). Catalysed by acetyl-CoA synthetase: acsA (Psuf_037310).
* 4-Hydroxy-2-oxoglutarate <=> Pyruvate + Glyoxylate (R00470, EC 4.1.3.42). Catalysed by 2-dehydro-3-deoxyphosphogluconate aldolase / (4S)-4-hydroxy-2-oxoglutarate aldolase: Psuf_013750, Psuf_022630.
* N-Formylderivatives => Formate. Formamide + H2O <=> Formate + Ammonia (R00524, EC 3.5.1.49). Catalysed by formamidase: Psuf_054500.
* N-Formylderivatives => Formate. 10-Formyltetrahydrofolate + H2O <=> Formate + Tetrahydrofolate (R00944, EC 3.5.1.10). Catalysed by formyltetrahydrofolate deformylase: purU (Psuf_082880).

Compounds on the reference map, across all species
Oxygen; CO2; Ammonia; Pyruvate; Acetyl-CoA; L-Glutamate; 2-Oxoglutarate; Hydrogen peroxide; Acetate; Oxaloacetate; Glycine; Succinate; Glyoxylate; L-Aspartate; Formate; L-Glutamine; L-Serine; Succinyl-CoA; Propanoyl-CoA; Glycerone phosphate; Butanoyl-CoA; (S)-Malate; Citrate; Glycolate; Hydroxypyruvate; 3-Phospho-D-glycerate; Oxalate; D-Glycerate; Glycolaldehyde; Isocitrate; Oxalyl-CoA; Acetoacetyl-CoA; cis-Aconitate; meso-Tartaric acid; 2-Phospho-D-glycerate; (S)-Methylmalonyl-CoA; Formyl-CoA; Crotonoyl-CoA; Pentanoyl-CoA; (R,R)-Tartaric acid; Dihydroxyfumarate; 2-Phosphoglycolate; 4-Hydroxy-2-oxoglutarate; 2-Hydroxy-3-oxopropanoate; D-Ribulose 1,5-bisphosphate; (R)-Methylmalonyl-CoA; Ethylene glycol; Mesaconate; 3-Ethylmalate; 3-Oxalomalate; 3-Propylmalate; Formyl phosphate; 2-Hydroxy-3-oxoadipate; 2-Hydroxy-3-oxosuccinate; trans-2,3-Epoxysuccinate; (R)-3-Hydroxybutanoyl-CoA; L-threo-3-Methylaspartate; L-Malyl-CoA; Iminoaspartate; L-erythro-3-Methylmalyl-CoA; 2-Methylfumaryl-CoA; N-Formylderivatives; (2S)-Ethylmalonyl-CoA; (2S)-Methylsuccinyl-CoA; D-erythro-3-Hydroxyaspartate; (2R)-Ethylmalonyl-CoA; D-Ribulose 1-phosphate

Modules complete in this genome
* Glyoxylate cycle (M00012)
* Propanoyl-CoA metabolism, propanoyl-CoA => succinyl-CoA (M00741)
* Glycine cleavage system (M00621)

Related pathways
* Glycolysis / Gluconeogenesis; Citrate cycle (TCA cycle); Pentose phosphate pathway; Ascorbate and aldarate metabolism; Fatty acid degradation; Purine metabolism; Alanine, aspartate and glutamate metabolism; Glycine, serine and threonine metabolism; Cysteine and methionine metabolism; Pyruvate metabolism; Carbon fixation by Calvin cycle; Vitamin B6 metabolism; Nitrogen metabolism
